Solute transport > carrier-mediated transport > APC superfamily > AAAP family > gamma-aminobutyric acid transporter (GAT)
Capsicum annuum, MapMan bin assignment (PLAZA 5.0)

Identifier: 24.2.3.4.6
Parent bin: Solute transport > carrier-mediated transport > APC superfamily > AAAP family

Genes assigned to this bin (2):
- CAN.G532.101
- CAN.G644.38
